Organism: Setaria italica
Source: MapMan bin assignment (PLAZA 5.0)

Component NYC1 (1):
Seita.5G010700

Component NOL (1):
Seita.9G152400

MapMan bin: Coenzyme metabolism > chlorophyll metabolism > chlorophyll catabolism > chlorophyll b reductase complex
Identifier: 7.13.2.4
Parent bin: Coenzyme metabolism > chlorophyll metabolism > chlorophyll catabolism
Child terms with annotated genes: Coenzyme metabolism > chlorophyll metabolism > chlorophyll catabolism > chlorophyll b reductase complex > component NYC1 (1); Coenzyme metabolism > chlorophyll metabolism > chlorophyll catabolism > chlorophyll b reductase complex > component NOL (1)
